Glyoxylate cycle in Bipolaris oryzae ATCC 44560

Class: Carbohydrate metabolism. Proteins placed by automatic annotation (unreviewed entries).

Sub-pathway: (S)-malate from isocitrate
Step 2 of 2: malate synthase (EC 2.3.3.9). Genes: COCMIDRAFT_38815 (W6ZI87)
  glyoxylate + acetyl-CoA + H2O = (S)-malate + CoA + H(+) [RHEA:18181]
